Cell Envelope Biosynthesis in Coriobacterium glomerans PW2
Subsystem of EMBL GEMs Coriobacterium glomerans PW2, a genome-scale metabolic model of Coriobacterium glomerans PW2. It holds 48 reactions and 26 genes.
The model file names no subsystems; reactions are grouped by the subsystem or pathway that their identifiers have in BiGG, VMH, KEGG or MetaCyc, so a group may be only a fragment of its pathway.

1. Acyl-[acyl-carrier-protein] synthetase (n-C14:0), EC 6.2.1.20
   Acyl carrier protein + ATP + Tetradecanoate (n-C14:0) -> AMP + Myristoyl-ACP (n-C14:0ACP) + Diphosphate  (cytosol)

2. Acyl-[acyl-carrier-protein] synthetase  (n-C14:1), EC 6.2.1.20
   Acyl carrier protein + ATP + Tetradecenoate (n-C14:1) -> AMP + Diphosphate + Cis-tetradec-7-enoyl-[acyl-carrier protein] (n-C14:1)  (cytosol)

3. Acyl-[acyl-carrier-protein] synthetase  (n-C16:0), EC 6.2.1.20
   Acyl carrier protein + ATP + Hexadecanoate (n-C16:0) -> AMP + Palmitoyl-ACP (n-C16:0ACP) + Diphosphate  (cytosol)

4. Acyl-[acyl-carrier-protein] synthetase  (n-C18:1)
   Acyl carrier protein + ATP + Octadecenoate (n-C18:1) -> AMP + Cis-octadec-11-enoyl-[acyl-carrier protein] (n-C18:1) + Diphosphate  (cytosol)

5. Acyl-[acyl-carrier-protein] synthetase  (n-C18:0), EC 6.2.1.20
   Acyl carrier protein + ATP + Octadecanoate (n-C18:0) -> AMP + Octadecanoyl-ACP (n-C18:0ACP) + Diphosphate  (cytosol)

6. D-alanine-D-alanine ligase (reversible), EC 6.3.2.4
   2 D-Alanine + ATP <-> ADP + D-Alanyl-D-alanine + H+ + Phosphate  (cytosol)
   Genes: WP_013709338.1 or WP_013709631.1

7. UDP-N-acetylmuramoyl-L-alanyl-D-glutamyl-meso-2,6-diaminopimeloyl-D-alanyl-D-alanine synthetase, EC 6.3.2.10
   D-Alanyl-D-alanine + ATP + UDP-N-acetylmuramoyl-L-alanyl-D-gamma-glutamyl-meso-2,6-diaminopimelate -> ADP + H+ + Phosphate + UDP-N-acetylmuramoyl-L-alanyl-D-glutamyl-meso-2,6-diaminopimeloyl-D-alanyl-D-alanine  (cytosol)
   Genes: WP_013708614.1

8. Phospho-N-acetylmuramoyl-pentapeptide-transferase (meso-2,6-diaminopimelate), EC 2.7.8.13
   Undecaprenyl phosphate + UDP-N-acetylmuramoyl-L-alanyl-D-glutamyl-meso-2,6-diaminopimeloyl-D-alanyl-D-alanine -> Undecaprenyl-diphospho-N-acetylmuramoyl-L-alanyl-D-glutamyl-meso-2,6-diaminopimeloyl-D-alanyl-D-alanine + UMP  (cytosol)
   Genes: WP_013708615.1

9. UDP-N-acetylglucosamine-N-acetylmuramyl-(pentapeptide)pyrophosphoryl-undecaprenol N-acetylglucosamine transferase, EC 2.4.1.227
   UDP-N-acetyl-D-glucosamine + Undecaprenyl-diphospho-N-acetylmuramoyl-L-alanyl-D-glutamyl-meso-2,6-diaminopimeloyl-D-alanyl-D-alanine -> H+ + Undecaprenyl-diphospho-N-acetylmuramoyl-(N-acetylglucosamine)-L-ala-D-glu-meso-2,6-diaminopimeloyl-D-ala-D-ala + UDP  (cytosol)
   Genes: WP_013708618.1

10. Fatty-acid-CoA thioesterase (dodecanoate), EC 3.1.2.2
   Dodecanoyl-CoA (n-C12:0CoA) + H2O -> Coenzyme A + Dodecanoate (n-C12:0) + H+  (cytosol)

11. Acyl-[acyl-carrier-protein] synthetase  (n-C12:0), EC 6.2.1.
   Acyl carrier protein + ATP + Dodecanoate (n-C12:0) -> AMP + Dodecanoyl-ACP (n-C12:0ACP) + Diphosphate  (cytosol)

12. Fatty-acid-CoA ligase (tetradecenoate transport via vectoral Co-A coupling)
   ATP [cytosol] + Coenzyme A [cytosol] + H+ [periplasm] + Tetradecenoate (n-C14:1) [periplasm] -> AMP [cytosol] + H+ [cytosol] + Diphosphate [cytosol] + Tetradecenoyl-CoA (n-C14:1CoA) [cytosol]

13. Fatty-acid-CoA ligase (hexadecanoate transport via vectoral Co-A coupling)
   ATP [cytosol] + Coenzyme A [cytosol] + H+ [periplasm] + Hexadecanoate (n-C16:0) [periplasm] -> AMP [cytosol] + H+ [cytosol] + Palmitoyl-CoA (n-C16:0CoA) [cytosol] + Diphosphate [cytosol]

14. Fatty-acid-CoA ligase (hexadecenoate transport via vectoral Co-A coupling)
   ATP [cytosol] + Coenzyme A [cytosol] + H+ [periplasm] + Hexadecenoate (n-C16:1) [periplasm] -> AMP [cytosol] + H+ [cytosol] + Hexadecenoyl-CoA (n-C16:1CoA) [cytosol] + Diphosphate [cytosol]

15. Fatty-acid-CoA thioesterase (hexadecenoate)
   H2O + Hexadecenoyl-CoA (n-C16:1CoA) -> Coenzyme A + H+ + Hexadecenoate (n-C16:1)  (cytosol)

16. Acyl-[acyl-carrier-protein] synthetase  (n-C16:1)
   Acyl carrier protein + ATP + Hexadecenoate (n-C16:1) -> AMP + Cis-hexadec-9-enoyl-[acyl-carrier protein] (n-C16:1) + Diphosphate  (cytosol)

17. Glucosamine-1-phosphate N-acetyltransferase, EC 2.3.1.157
   Acetyl-CoA + D-Glucosamine 1-phosphate -> N-Acetyl-D-glucosamine 1-phosphate + Coenzyme A + H+  (cytosol)
   Genes: WP_013709572.1

18. UDP-N-acetylglucosamine diphosphorylase, EC 2.7.7.23
   N-Acetyl-D-glucosamine 1-phosphate + H+ + UTP -> Diphosphate + UDP-N-acetyl-D-glucosamine  (cytosol)
   Genes: WP_013709572.1

19. UDP-N-acetylglucosamine 1-carboxyvinyltransferase, EC 2.5.1.7
   Phosphoenolpyruvate + UDP-N-acetyl-D-glucosamine -> Phosphate + UDP-N-acetyl-3-O-(1-carboxyvinyl)-D-glucosamine  (cytosol)
   Genes: WP_013708062.1

20. UDP-N-acetylenolpyruvoylglucosamine reductase, EC 1.3.1.98
   H+ + Nicotinamide adenine dinucleotide phosphate - reduced + UDP-N-acetyl-3-O-(1-carboxyvinyl)-D-glucosamine -> Nicotinamide adenine dinucleotide phosphate + UDP-N-acetylmuramate  (cytosol)
   Genes: WP_013708080.1 or WP_013708620.1

21. UDP-N-acetylmuramoyl-L-alanine synthetase, EC 6.3.2.8
   L-Alanine + ATP + UDP-N-acetylmuramate -> ADP + H+ + Phosphate + UDP-N-acetylmuramoyl-L-alanine  (cytosol)
   Genes: WP_013708619.1

22. UDP-N-acetylmuramoyl-L-alanyl-D-glutamate synthetase, EC 6.3.2.9
   ATP + D-Glutamate + UDP-N-acetylmuramoyl-L-alanine -> ADP + H+ + Phosphate + UDP-N-acetylmuramoyl-L-alanyl-D-glutamate  (cytosol)
   Genes: WP_013708616.1

23. UDP-N-acetylmuramoyl-L-alanyl-D-glutamyl-meso-2,6-diaminopimelate synthetase, EC 6.3.2.13
   Meso-2,6-Diaminoheptanedioate + ATP + UDP-N-acetylmuramoyl-L-alanyl-D-glutamate -> ADP + H+ + Phosphate + UDP-N-acetylmuramoyl-L-alanyl-D-gamma-glutamyl-meso-2,6-diaminopimelate  (cytosol)
   Genes: WP_013708032.1 or WP_013709448.1

24. Alpha-D-glucose cytidylyltransferase, EC 2.7.7.33
   CTP + D-Glucose 1-phosphate + H+ <-> Diphosphate + CDP-glucose  (cytosol)

25. CDP glucose 4 6 dehydratase, EC 4.2.1.45
   CDP-glucose -> H2O + CDP-4-dehydro-6-deoxy-D-glucose  (cytosol)

26. CDP 4 dehydro 6 deoxyglucose reductase
   H+ + Nicotinamide adenine dinucleotide - reduced + CDP-4-dehydro-6-deoxy-D-glucose -> H2O + Nicotinamide adenine dinucleotide + CDP-4-dehydro-3-6-dideoxy-D-glucose  (cytosol)

27. CDP abequose synthase
   H+ + Nicotinamide adenine dinucleotide - reduced + CDP-4-dehydro-3-6-dideoxy-D-glucose -> Nicotinamide adenine dinucleotide + CDP-abequose  (cytosol)

28. Abequosyl transferase
   CDP-abequose + Undecaprenyl diphosphate galactose-rhamnose-mannose -> CDP + H+ + Undecaprenyl diphosphate galactose-rhamnose-mannose-abequose  (cytosol)

29. O-antigen Acetyl-Transferase
   Acetyl-CoA + Undecaprenyl diphosphate galactose-rhamnose-mannose-abequose -> Coenzyme A + Undecaprenyl diphosphate galactose-rhamnose-mannose-abequose-acetyl  (cytosol)

30. Glucose-1-phosphate thymidylyltransferase, EC 2.7.7.24
   DTTP + D-Glucose 1-phosphate + H+ -> DTDPglucose + Diphosphate  (cytosol)
   Genes: WP_013708887.1 or WP_013708967.1

31. DTDPglucose 4,6-dehydratase, EC 4.2.1.46
   DTDPglucose -> DTDP-4-dehydro-6-deoxy-D-glucose + H2O  (cytosol)
   Genes: WP_013708886.1 or WP_013708966.1

32. DTDP-4-dehydrorhamnose 3,5-epimerase, EC 5.1.3.13
   DTDP-4-dehydro-6-deoxy-D-glucose -> DTDP-4-dehydro-6-deoxy-L-mannose  (cytosol)

33. DTDP-4-dehydrorhamnose reductase, EC 1.1.1.133
   DTDP-4-dehydro-6-deoxy-L-mannose + H+ + Nicotinamide adenine dinucleotide phosphate - reduced -> DTDP-L-rhamnose + Nicotinamide adenine dinucleotide phosphate  (cytosol)
   Genes: WP_013708965.1

34. Rhamnosyl transferase
   DTDP-L-rhamnose + Undecaprenyl diphosphate galactose -> DTDP + H+ + Undecaprenyl diphosphate galactose-rhamnose  (cytosol)

35. Mannosyl transferase
   GDP-D-mannose + Undecaprenyl diphosphate galactose-rhamnose -> GDP + H+ + Undecaprenyl diphosphate galactose-rhamnose-mannose  (cytosol)

36. UTP-glucose-1-phosphate uridylyltransferase (irreversible), EC 2.7.7.9
   D-Glucose 1-phosphate + H+ + UTP -> Diphosphate + UDPglucose  (cytosol)
   Genes: WP_013709194.1

37. Glutamine-fructose-6-phosphate transaminase, EC 2.6.1.16
   D-Fructose 6-phosphate + L-Glutamine -> D-Glucosamine 6-phosphate + L-Glutamate  (cytosol)
   Genes: WP_013707952.1 or WP_013709125.1

38. Phosphoglucosamine mutase, EC 5.4.2.10
   D-Glucosamine 1-phosphate <-> D-Glucosamine 6-phosphate  (cytosol)
   Genes: WP_013709268.1

39. Glutamate racemase, EC 5.1.1.3
   D-Glutamate <-> L-Glutamate  (cytosol)
   Genes: WP_013709246.1

40. Mannose-1-phosphate guanylyltransferase (GDP), EC 2.7.7.22
   GDP + H+ + D-Mannose 1-phosphate -> GDP-D-mannose + Phosphate  (cytosol)
   Genes: WP_013709041.1

41. Murein D,D-carboxypeptidase (murein5px4p) (periplasm), EC 3.4.16.4
   H2O + Two disacharide linked murein units, pentapeptide crosslinked tetrapeptide (A2pm->D-ala) (middle of chain) -> D-Alanine + Two disacharide linked murein units, tetrapeptide corsslinked tetrapeptide (A2pm->D-ala) (middle of chain)  (extracellular space)
   Genes: WP_013708229.1

42. Murein D,D-carboxypeptidase (murein5px4px4p) (periplasm), EC 3.4.16.4
   H2O + Three disacharide linked murein units (pentapeptide crosslinked tetrapeptide (A2pm->D-ala) tetrapeptide corsslinked tetrapeptide (A2pm->D-ala)) (middle of chain) -> D-Alanine + Three disacharide linked murein units (tetrapeptide crosslinked tetrapeptide (A2pm->D-ala) & tetrapeptide corsslinked tetrapeptide (A2pm->D-ala)) (middle of chain)  (extracellular space)
   Genes: WP_013708229.1

43. Murein D,D-carboxypeptidase (murein5p5p) (periplasm), EC 3.4.16.4
   H2O + Two linked disacharide pentapeptide murein units (uncrosslinked, middle of chain) -> D-Alanine + Two linked disacharide pentapeptide and tetrapeptide murein units (uncrosslinked, middle of chain)  (extracellular space)
   Genes: WP_013708229.1

44. Murein D,D-carboxypeptidase (murein5p4p) (periplasm), EC 3.4.16.4
   H2O + Two linked disacharide pentapeptide and tetrapeptide murein units (uncrosslinked, middle of chain) -> D-Alanine + Two linked disacharide tetrapeptide murein units (uncrosslinked, middle of chain)  (extracellular space)
   Genes: WP_013708229.1

45. Murein D,D-carboxypeptidase (murein5p3p) (periplasm), EC 3.4.16.4
   H2O + Two linked disacharide pentapeptide and tripeptide murein units (uncrosslinked, middle of chain) -> D-Alanine + Two linked disacharide tetrapeptide and tripeptide murein units (uncrosslinked, middle of chain)  (extracellular space)
   Genes: WP_013708229.1

46. Undecaprenyl-diphosphatase
   H2O + Undecaprenyl diphosphate -> H+ + Phosphate + Undecaprenyl phosphate  (cytosol)
   Genes: WP_013708372.1

47. Undecaprenol-phosphate galactosephosphotransferase
   2 H+ + Undecaprenyl phosphate + UDPgalactose -> UMP + Undecaprenyl diphosphate galactose  (cytosol)

48. Undecaprenyl-diphosphatase (periplasm)
   H2O + Undecaprenyl diphosphate -> H+ + Phosphate + Undecaprenyl phosphate  (extracellular space)
   Genes: WP_013708372.1

Genes: WP_013709338.1, WP_013709631.1, WP_013709572.1, WP_013708887.1, WP_013708967.1, WP_013709194.1, WP_013707952.1, WP_013709125.1, WP_013709246.1, WP_013709041.1, WP_013708229.1, WP_013708615.1, WP_013709268.1, WP_013708965.1, WP_013708886.1, WP_013708966.1, WP_013708032.1, WP_013709448.1, WP_013708062.1, WP_013708618.1, WP_013708616.1, WP_013708619.1, WP_013708080.1, WP_013708620.1, WP_013708372.1, WP_013708614.1